Cysteine biosynthesis in Candidatus Nitrosopumilus koreensis AR1

Genome GCF_000299365.1 (Nitrososphaerota); 5 of 8 orthologous groups present.

- MET3, Sulfate adenylyltransferase small subunit (COG2046; EC 2.7.7.4): NKOR_RS09765 (WP_026089922.1, 380 aa)
  sulfate + ATP + H(+) = adenosine 5'-phosphosulfate + diphosphate
- CysC, Adenylylsulfate kinase (COG0529; EC 2.7.1.25): NKOR_RS09635 (WP_014964159.1, 171 aa)
  adenosine 5'-phosphosulfate + ATP = 3'-phosphoadenylyl sulfate + ADP + H(+)
- CysH, Phosphoadenylyl sulfate (PAPS) reductase (COG0175; EC 1.8.4.8): NKOR_RS09760 (WP_016939450.1, 241 aa)
  [thioredoxin]-disulfide + sulfite + adenosine 3',5'-bisphosphate + 2 H(+) = [thioredoxin]-dithiol + 3'-phosphoadenylyl sulfate
- CysI, Sulfite reductase beta subunit (hemoprotein) (COG0155; EC 1.8.1.2): NKOR_RS03480 (WP_014962982.1, 602 aa)
  hydrogen sulfide + 3 NADP(+) + 3 H2O = sulfite + 3 NADPH + 4 H(+)
- CysK, Cysteine synthase (COG0031; EC 2.5.1.47): NKOR_RS03415 (WP_014962969.1, 329 aa), NKOR_RS08220 (WP_014963890.1, 513 aa)
  O-acetyl-L-serine + hydrogen sulfide = L-cysteine + acetate
Not found in this genome: CysN (COG2895), CysJ (COG0369), CysE (COG1045)
